Entner-Doudoroff pathway in Solimonas aquatica

Class: Carbohydrate metabolism. Proteins placed by automatic annotation (unreviewed entries).

Member: phosphogluconate dehydratase (EC 4.2.1.12). Genes: edd (SAMN04488038_101498, A0A1H9ARD6)
  6-phospho-D-gluconate = 2-dehydro-3-deoxy-6-phospho-D-gluconate + H2O [RHEA:17277]
